Redox homeostasis > ascorbate-based redox regulation > ascorbate metabolism > L-galactose biosynthesis pathway
Panicum hallii, MapMan bin assignment (PLAZA 5.0)

Identifier: 10.5.6.1
Parent bin: Redox homeostasis > ascorbate-based redox regulation > ascorbate metabolism
Child terms with annotated genes: Redox homeostasis > ascorbate-based redox regulation > ascorbate metabolism > L-galactose biosynthesis pathway > phosphomannose isomerase (PMI) (2); Redox homeostasis > ascorbate-based redox regulation > ascorbate metabolism > L-galactose biosynthesis pathway > phosphomannomutase (PMM) (1); Redox homeostasis > ascorbate-based redox regulation > ascorbate metabolism > L-galactose biosynthesis pathway > GDP-D-mannose pyrophosphorylase (VTC1) (2); Redox homeostasis > ascorbate-based redox regulation > ascorbate metabolism > L-galactose biosynthesis pathway > GDP-D-mannose-epimerase (GME) (3); Redox homeostasis > ascorbate-based redox regulation > ascorbate metabolism > L-galactose biosynthesis pathway > GDP-L-galactose phosphorylase (VTC2/5) (2); Redox homeostasis > ascorbate-based redox regulation > ascorbate metabolism > L-galactose biosynthesis pathway > L-galactose-1-phosphate phosphatase (VTC4) (1); Redox homeostasis > ascorbate-based redox regulation > ascorbate metabolism > L-galactose biosynthesis pathway > L-galactose dehydrogenase (GalDH) (1); Redox homeostasis > ascorbate-based redox regulation > ascorbate metabolism > L-galactose biosynthesis pathway > L-galactono-1,4-lactone dehydrogenase (GLDH) (2)

Redox homeostasis > ascorbate-based redox regulation > ascorbate metabolism > L-galactose biosynthesis pathway > phosphomannose isomerase (PMI) (2):
Pahal.5G458500 Pahal.8G224200

Redox homeostasis > ascorbate-based redox regulation > ascorbate metabolism > L-galactose biosynthesis pathway > phosphomannomutase (PMM) (1):
Pahal.7G341500

Redox homeostasis > ascorbate-based redox regulation > ascorbate metabolism > L-galactose biosynthesis pathway > GDP-D-mannose pyrophosphorylase (VTC1) (2):
Pahal.9G518400 Pahal.5G091700

Redox homeostasis > ascorbate-based redox regulation > ascorbate metabolism > L-galactose biosynthesis pathway > GDP-D-mannose-epimerase (GME) (3):
- Pahal.6G035800
- Pahal.8G219100
- Pahal.9G249300

Redox homeostasis > ascorbate-based redox regulation > ascorbate metabolism > L-galactose biosynthesis pathway > GDP-L-galactose phosphorylase (VTC2/5) (2):
Pahal.3G053200 Pahal.5G054500

Redox homeostasis > ascorbate-based redox regulation > ascorbate metabolism > L-galactose biosynthesis pathway > L-galactose-1-phosphate phosphatase (VTC4) (1):
Pahal.9G174800

Redox homeostasis > ascorbate-based redox regulation > ascorbate metabolism > L-galactose biosynthesis pathway > L-galactose dehydrogenase (GalDH) (1):
- Pahal.3G429000

Redox homeostasis > ascorbate-based redox regulation > ascorbate metabolism > L-galactose biosynthesis pathway > L-galactono-1,4-lactone dehydrogenase (GLDH) (2):
Pahal.3G023000, Pahal.8G026550
